DIBOA-glucoside biosynthesis

Organism: Brassica oleracea var. capitata
Source: Boleracea_capitataCyc enzyme list, placed on PMN pathways by enzyme name (computationally predicted pathway/genome database)

Identifier: PWY-6949
Synonyms: DIBOA biosynthesis; DIBOA-Glc biosynthesis
Pathway class: Phytoalexin Biosynthesis
Linked pathways: DIMBOA-glucoside biosynthesis
Expected taxonomic range: Magnoliopsida
Expected taxonomic range: Magnoliopsida
References: PMID 11556781, 10385992, 12620350, 9235894, 18192444, 19577780, 10804466, 12239364

Summary (from the reference record of this pathway):
General Background Benzoxazinoids were identified in the early 1960s as secondary metabolites of the grasses (including the major agricultural crops maize (Zea mays), wheat (Triticum aestivum), and rye (Secale cereale)) that function as natural pesticides and exhibit allelopathic properties [PMID 10804466]. Benzoxazinoids are synthesized in two subfamilies of the Poaceae and sporadically in single species of the dicots [PMID 19577780]. They play an important role in defense against pests such as insects, pathogenic fungi and bacteria. The most common benzoxazinoids are DIBOA and DIMBOA. Since the aglycone benzoxazinoids are autotoxic, they are stored in glucosylated forms that have reduced chemical reactivity [PMID 10804466]. The glucosides are stored in the vacuoles [PMID 12239364]. This allows the plants to store the toxic compounds in anticipation of pathogen attacks, prompting the suggestion to name these compounds "phytoanticipins". About This Pathway The synthesis of benzoxazinoids starts with the cleavage of indole-3-glycerol phosphate (an intermediate in tryptophan biosynthesis) to form indole. Indole is a volatile compound and can be used, in conjunction with several terpenoids, to form cocktails of volatile products that are used in parasitic defense [PMID 11556781]. However, indole can be directed to the pathway described here, where is it converted into benzoxazinoids by a series of cytochrome P450-dependent monooxygenases. In successive reactions catalyzed by Bx2, Bx3, Bx4 and Bx5 four oxygen atoms are introduced into the indole moiety, producing DIBOA, whichis glucosylated by the enzymes Bx8 and Bx9, forming DIBOA-β-D-glucoside. DIBOA is the main benzoxazinoid in barley. Some plants, like maize, continue by modifying DIBOA-β-D-glucoside into DIMBOA-β-D-glucoside. This is described in pathway DIMBOA-glucoside biosynthesis.

Steps:
1. (1S,2R)-1-C-(indol-3-yl)glycerol 3-phosphate => indole + D-glyceraldehyde 3-phosphate (EC 4.1.2.8; RXN0-2381)
   enzyme: indoleglycerol phosphate aldolase, encoded by Bol040155, Bol038903, Bol006074, Bol042318, Bol019447
2. indole + dioxygen + a reduced [NADPH-hemoprotein reductase] => indolin-2-one + an oxidized [NADPH-hemoprotein reductase] + H2O (EC 1.14.14.153; RXN-6681)
   no enzyme is linked to this step in the database
3. indolin-2-one + dioxygen + a reduced [NADPH-hemoprotein reductase] => 3-hydroxyindolin-2-one + an oxidized [NADPH-hemoprotein reductase] + H2O (EC 1.14.14.157; RXN-6682)
   no enzyme is linked to this step in the database
4. 3-hydroxyindolin-2-one + dioxygen + a reduced [NADPH-hemoprotein reductase] => HBOA + an oxidized [NADPH-hemoprotein reductase] + H2O (EC 1.14.14.109; RXN-6683)
   no enzyme is linked to this step in the database
5. HBOA + dioxygen + a reduced [NADPH-hemoprotein reductase] => DIBOA + an oxidized [NADPH-hemoprotein reductase] + H2O + H+ (EC 1.14.14.110; RXN-6684)
   no enzyme is linked to this step in the database
6. UDP-α-D-glucose + DIBOA => DIBOA-β-D-glucoside + UDP (EC 2.4.1.202; RXN-7021)
   no enzyme is linked to this step in the database

Genes (5): Bol040155, Bol038903, Bol006074, Bol042318, Bol019447
